# Pentose phosphate pathway - Pseudomonas taiwanensis
KEGG pathway ptai00030
Organism: Pseudomonas taiwanensis (Prokaryotes > Bacteria > other Gammaproteobacteria > Pseudomonas)
Genes are placed on KEGG's reference pathway by orthology. The organism may not use every step.
Class: Metabolism > Carbohydrate metabolism

[Pentose phosphate pathway (Pentose phosphate cycle) (module M00004, complete in this genome)]
1. beta-D-Glucose 6-phosphate => D-Glucono-1,5-lactone 6-phosphate. beta-D-Glucose 6-phosphate + NADP+ <=> D-Glucono-1,5-lactone 6-phosphate + NADPH + H+ (R02736, EC 1.1.1.363, 1.1.1.49). Catalysed by glucose-6-phosphate 1-dehydrogenase: ICN73_23750, zwf (ICN73_01290), ICN73_06665. Alternatively: beta-D-Glucose 6-phosphate + NAD+ <=> D-Glucono-1,5-lactone 6-phosphate + NADH + H+ (R10907, EC 1.1.1.363). Catalysed by glucose-6-phosphate 1-dehydrogenase: ICN73_23750, zwf, ICN73_06665.
2. D-Glucono-1,5-lactone 6-phosphate => 6-Phospho-D-gluconate. D-Glucono-1,5-lactone 6-phosphate + H2O <=> 6-Phospho-D-gluconate (R02035, EC 3.1.1.31). Catalysed by 6-phosphogluconolactonase: pgl (ICN73_01285).
3. 6-Phospho-D-gluconate => D-Ribulose 5-phosphate. 6-Phospho-D-gluconate + NADP+ <=> D-Ribulose 5-phosphate + CO2 + NADPH + H+ (R01528, EC 1.1.1.44). Catalysed by 6-phosphogluconate dehydrogenase: gnd (ICN73_23755). Alternatively: 6-Phospho-D-gluconate + NAD+ <=> D-Ribulose 5-phosphate + CO2 + NADH + H+ (R10221, EC 1.1.1.343). Catalysed by 6-phosphogluconate dehydrogenase: gnd.
4. D-Ribulose 5-phosphate <=> D-Xylulose 5-phosphate (R01529, EC 5.1.3.1). Catalysed by ribulose-phosphate 3-epimerase: rpe (ICN73_04435).
5. From the product of step 3: D-Ribulose 5-phosphate <=> D-Ribose 5-phosphate. D-Ribose 5-phosphate <=> D-Ribulose 5-phosphate (R01056, EC 5.3.1.6). Catalysed by ribose 5-phosphate isomerase A: rpiA (ICN73_07670).
6. D-Ribose 5-phosphate + D-Xylulose 5-phosphate <=> Sedoheptulose 7-phosphate + D-Glyceraldehyde 3-phosphate. Sedoheptulose 7-phosphate + D-Glyceraldehyde 3-phosphate <=> D-Ribose 5-phosphate + D-Xylulose 5-phosphate (R01641, EC 2.2.1.1). Catalysed by transketolase: ICN73_06580, ICN73_06585, tkt (ICN73_08905).
7. Sedoheptulose 7-phosphate + D-Glyceraldehyde 3-phosphate <=> D-Erythrose 4-phosphate + D-Fructose 6-phosphate (R08575, EC 2.2.1.2). Catalysed by transaldolase: tal (ICN73_15025).
8. D-Erythrose 4-phosphate + D-Xylulose 5-phosphate <=> D-Fructose 6-phosphate + D-Glyceraldehyde 3-phosphate. D-Fructose 6-phosphate + D-Glyceraldehyde 3-phosphate <=> D-Erythrose 4-phosphate + D-Xylulose 5-phosphate (R01067, EC 2.2.1.1). Catalysed by transketolase: ICN73_06580, ICN73_06585, tkt.
9. D-Fructose 6-phosphate <=> alpha-D-Glucose 6-phosphate. alpha-D-Glucose 6-phosphate <=> D-Fructose 6-phosphate (R13199, EC 5.3.1.9). Catalysed by glucose-6-phosphate isomerase: pgi (ICN73_10280), pgi (ICN73_13290).
10. alpha-D-Glucose 6-phosphate <=> beta-D-Glucose 6-phosphate (R02739, EC 5.3.1.9). Catalysed by glucose-6-phosphate isomerase: pgi.

[Entner-Doudoroff pathway, glucose-6P => glyceraldehyde-3P + pyruvate (module M00008, complete in this genome)]
1. beta-D-Glucose 6-phosphate => D-Glucono-1,5-lactone 6-phosphate. Reaction R02736 (ICN73_23750, zwf, ICN73_06665), as in step 1 of module M00004.
2. D-Glucono-1,5-lactone 6-phosphate => 6-Phospho-D-gluconate. Reaction R02035 (pgl), as in step 2 of module M00004.
3. 6-Phospho-D-gluconate => 2-Dehydro-3-deoxy-6-phospho-D-gluconate. 6-Phospho-D-gluconate <=> 2-Dehydro-3-deoxy-6-phospho-D-gluconate + H2O (R02036, EC 4.2.1.12). Catalysed by phosphogluconate dehydratase: ICN73_01350.
4. 2-Dehydro-3-deoxy-6-phospho-D-gluconate <=> D-Glyceraldehyde 3-phosphate + Pyruvate (R05605, EC 4.1.2.14). Catalysed by 2-dehydro-3-deoxyphosphogluconate aldolase / (4S)-4-hydroxy-2-oxoglutarate aldolase: ICN73_01280.

[Further reactions]
- D-Fructose 1,6-bisphosphate <=> D-Glyceraldehyde 3-phosphate. D-Fructose 1,6-bisphosphate <=> Glycerone phosphate + D-Glyceraldehyde 3-phosphate (R01068, EC 4.1.2.13). Catalysed by fructose-bisphosphate aldolase, class II: fba (ICN73_08930).
- D-Ribose 5-phosphate <=> 5-Phospho-alpha-D-ribose 1-diphosphate. ATP + D-Ribose 5-phosphate <=> AMP + 5-Phospho-alpha-D-ribose 1-diphosphate (R01049, EC 2.7.6.1). Catalysed by ribose-phosphate pyrophosphokinase: ICN73_21575, ICN73_02810.
- 6-Phospho-D-gluconate => 6-Phospho-2-dehydro-D-gluconate. 6-Phospho-D-gluconate + NAD+ <=> 6-Phospho-2-dehydro-D-gluconate + NADH + H+ (R02032, EC 1.1.1.43). Catalysed by phosphogluconate 2-dehydrogenase: ICN73_19030.
- 6-Phospho-D-gluconate => 6-Phospho-2-dehydro-D-gluconate. 6-Phospho-D-gluconate + NADP+ <=> 6-Phospho-2-dehydro-D-gluconate + NADPH + H+ (R02034, EC 1.1.1.43). Catalysed by phosphogluconate 2-dehydrogenase: ICN73_19030.
- D-Xylulose 5-phosphate => D-Glyceraldehyde 3-phosphate. D-Xylulose 5-phosphate + Orthophosphate <=> Acetyl phosphate + D-Glyceraldehyde 3-phosphate + H2O (R01621, EC 4.1.2.9). Catalysed by xylulose-5-phosphate/fructose-6-phosphate phosphoketolase: ICN73_19345.
- D-Glyceraldehyde 3-phosphate => 3-Phospho-D-glycerate. D-Glyceraldehyde 3-phosphate + NADP+ + H2O <=> 3-Phospho-D-glycerate + NADPH + H+ (R01058, EC 1.2.1.9). Catalysed by glyceraldehyde-3-phosphate dehydrogenase (NADP+): ICN73_18695.
- D-Fructose 1,6-bisphosphate => D-Fructose 6-phosphate. D-Fructose 1,6-bisphosphate + H2O <=> D-Fructose 6-phosphate + Orthophosphate (R00762, EC 3.1.3.11). Catalysed by fructose-1,6-bisphosphatase I: ICN73_08525.
- alpha-D-Glucose 6-phosphate <=> beta-D-Fructose 6-phosphate (R02740, EC 5.3.1.9). Catalysed by glucose-6-phosphate isomerase: pgi.
- D-Gluconic acid => 6-Phospho-D-gluconate. ATP + D-Gluconic acid <=> ADP + 6-Phospho-D-gluconate (R01737, EC 2.7.1.12). Catalysed by gluconokinase: ICN73_18820.
- D-Gluconic acid <=> 2-Keto-D-gluconic acid. D-Gluconic acid + NADP+ <=> 2-Keto-D-gluconic acid + NADPH + H+ (R01739, EC 1.1.1.215). Catalysed by glyoxylate/hydroxypyruvate/2-ketogluconate reductase: ICN73_10825.
- 2-Keto-D-gluconic acid => 6-Phospho-2-dehydro-D-gluconate. ATP + 2-Keto-D-gluconic acid <=> ADP + 6-Phospho-2-dehydro-D-gluconate (R02658, EC 2.7.1.13). Catalysed by dehydrogluconokinase: ICN73_19020.
- D-Gluconic acid => 2-Keto-D-gluconic acid. D-Gluconic acid + FAD <=> 2-Keto-D-gluconic acid + FADH2 (R01741, EC 1.1.99.3). Catalysed by gluconate 2-dehydrogenase alpha chain: ICN73_19000; gluconate 2-dehydrogenase gamma chain: ICN73_18995.
- D-Glycerate => 2-Phospho-D-glycerate. D-Glycerate + ATP <=> 2-Phospho-D-glycerate + ADP (R08572, EC 2.7.1.165). Catalysed by glycerate 2-kinase: ICN73_24890.
- D-Glucose => D-Glucono-1,5-lactone. D-Glucose + Quinone <=> D-Glucono-1,5-lactone + Hydroquinone (R00305, EC 1.1.5.9). Catalysed by glucose dehydrogenase: ICN73_12525.
- D-Ribose <=> D-Ribose 5-phosphate. ATP + D-Ribose <=> ADP + D-Ribose 5-phosphate (R01051, EC 2.7.1.15). Catalysed by ribokinase: rbsK (ICN73_16395).
- alpha-D-Ribose 1-phosphate <=> D-Ribose 5-phosphate (R01057, EC 5.4.2.2). Catalysed by phosphoglucomutase: ICN73_18060; phosphomannomutase / phosphoglucomutase: ICN73_06975, ICN73_13140.
- 2-Amino-2-deoxy-D-gluconate => 2-Dehydro-3-deoxy-D-gluconate. 2-Amino-2-deoxy-D-gluconate <=> 2-Dehydro-3-deoxy-D-gluconate + Ammonia (R01544, EC 4.3.1.9). Catalysed by glucosaminate ammonia-lyase: trxB (ICN73_02520).
- Deoxyribose <=> 2-Deoxy-D-ribose 5-phosphate. 2-Deoxy-D-ribose 5-phosphate + ADP <=> Deoxyribose + ATP (R02750, EC 2.7.1.15). Catalysed by ribokinase: rbsK.
- D-Glucose => D-Glucono-1,5-lactone. D-Glucose + Ubiquinone <=> D-Glucono-1,5-lactone + Ubiquinol (R06620, EC 1.1.5.2). Catalysed by quinoprotein glucose dehydrogenase: ICN73_11740.
- D-Ribose 1,5-bisphosphate => 5-Phospho-alpha-D-ribose 1-diphosphate. D-Ribose 1,5-bisphosphate + ATP <=> 5-Phospho-alpha-D-ribose 1-diphosphate + ADP (R06836, EC 2.7.4.23). Catalysed by ribose 1,5-bisphosphokinase: phnN (ICN73_25500).

[Modules complete in this genome]
- Pentose phosphate pathway (Pentose phosphate cycle) (M00004)
- PRPP biosynthesis, ribose-5P => PRPP (M00005)
- Pentose phosphate pathway, oxidative phase, glucose-6P => ribulose-5P (M00006)
- Pentose phosphate pathway, non-oxidative phase, fructose-6P => ribose-5P (M00007)
- Entner-Doudoroff pathway, glucose-6P => glyceraldehyde-3P + pyruvate (M00008)
